Protein biosynthesis > ribosome biogenesis > small ribosomal subunit (SSU) > SSU proteome > component RPS20
Citrus clementina, MapMan bin assignment (PLAZA 5.0)

Identifier: 17.1.3.1.22
Parent bin: Protein biosynthesis > ribosome biogenesis > small ribosomal subunit (SSU) > SSU proteome

Genes assigned to this bin (1):
- LOC18033235 (40S ribosomal protein S20-2)
